MapMan bin: Solute transport > carrier-mediated transport > MFS superfamily > anion transporter (NRT1/PTR)
Species: Hordeum vulgare
Database: MapMan bin assignment (PLAZA 5.0)
Identifier: 24.2.2.9
Parent bin: Solute transport > carrier-mediated transport > MFS superfamily

Genes assigned to this bin (90):
Horvu_MOREX_1H01G032800, Horvu_MOREX_1H01G250200, Horvu_MOREX_1H01G250400, Horvu_MOREX_1H01G318400, Horvu_MOREX_1H01G324600, Horvu_MOREX_1H01G324700, Horvu_MOREX_1H01G343400, Horvu_MOREX_1H01G343600, Horvu_MOREX_1H01G400700, Horvu_MOREX_1H01G401300, Horvu_MOREX_1H01G401400, Horvu_MOREX_1H01G408600, Horvu_MOREX_1H01G478200, Horvu_MOREX_1H01G478300, Horvu_MOREX_1H01G478500, Horvu_MOREX_2H01G009200, Horvu_MOREX_2H01G043400, Horvu_MOREX_2H01G049100, Horvu_MOREX_2H01G220300, Horvu_MOREX_2H01G376400, Horvu_MOREX_2H01G460200, Horvu_MOREX_2H01G484500, Horvu_MOREX_2H01G514200, Horvu_MOREX_2H01G514400, Horvu_MOREX_2H01G514700,
Horvu_MOREX_2H01G514800, Horvu_MOREX_2H01G600700, Horvu_MOREX_2H01G630500, Horvu_MOREX_2H01G630600, Horvu_MOREX_2H01G784700, Horvu_MOREX_2H01G784800, Horvu_MOREX_2H01G792600, Horvu_MOREX_3H01G062100, Horvu_MOREX_3H01G062300, Horvu_MOREX_3H01G087100, Horvu_MOREX_3H01G429200, Horvu_MOREX_3H01G442700, Horvu_MOREX_3H01G442800, Horvu_MOREX_3H01G504100, Horvu_MOREX_3H01G504200, Horvu_MOREX_3H01G504800, Horvu_MOREX_3H01G504900, Horvu_MOREX_3H01G505100, Horvu_MOREX_3H01G505400, Horvu_MOREX_3H01G505700, Horvu_MOREX_3H01G505800, Horvu_MOREX_3H01G505900, Horvu_MOREX_3H01G506100, Horvu_MOREX_3H01G549900, Horvu_MOREX_3H01G577900,
Horvu_MOREX_4H01G025500, Horvu_MOREX_4H01G028100, Horvu_MOREX_4H01G053400, Horvu_MOREX_4H01G101600, Horvu_MOREX_4H01G364500, Horvu_MOREX_4H01G364600, Horvu_MOREX_4H01G364700, Horvu_MOREX_4H01G364800, Horvu_MOREX_4H01G364900, Horvu_MOREX_4H01G496300, Horvu_MOREX_4H01G529100, Horvu_MOREX_4H01G536600, Horvu_MOREX_4H01G551800, Horvu_MOREX_5H01G005300, Horvu_MOREX_5H01G081600, Horvu_MOREX_5H01G262400, Horvu_MOREX_5H01G563800, Horvu_MOREX_5H01G590600, Horvu_MOREX_5H01G681200, Horvu_MOREX_5H01G681500, Horvu_MOREX_6H01G049900, Horvu_MOREX_6H01G065300, Horvu_MOREX_6H01G402300, Horvu_MOREX_6H01G409400, Horvu_MOREX_6H01G409500,
Horvu_MOREX_6H01G409700, Horvu_MOREX_6H01G410300, Horvu_MOREX_6H01G431200, Horvu_MOREX_6H01G552400, Horvu_MOREX_7H01G083800, Horvu_MOREX_7H01G133700, Horvu_MOREX_7H01G133800, Horvu_MOREX_7H01G226500, Horvu_MOREX_7H01G243800, Horvu_MOREX_7H01G404500, Horvu_MOREX_7H01G501200, Horvu_MOREX_7H01G572500, Horvu_MOREX_7H01G616900, Horvu_MOREX_7H01G629300, Horvu_MOREX_Un01G072500
